Autophagy - yeast in Naumovozyma castellii
Subsystem of ecModel (Yeast-Species-GEMs, ec_Naumovozyma_castellii_GEM), a genome-scale metabolic model of Naumovozyma castellii. It holds 28 reactions and 10 genes.

1. serine palmitotransferase, EC 2.3.1.50
   L-serine + palmitoyl-CoA => 3-ketosphinganine + CO2 + CoA  (endoplasmic reticulum)
   Genes: LCB2 and LCB1

2. PI 3-P phosphatase (1-16:0, 2-16:1), cytoplasm, EC 3.1.3.-, 3.1.3.36, 3.1.3.64
   H2O + 1-phosphatidyl-1D-myo-inositol 3-phosphate (1-16:0, 2-16:1) => phosphate + 1-phosphatidyl-1D-myo-inositol (1-16:0, 2-16:1)  (cytoplasm)
   Genes: YMR1 or NCAS0G02600 or INP53

3. PI 3-P phosphatase (1-16:1, 2-16:1), cytoplasm, EC 3.1.3.-, 3.1.3.36, 3.1.3.64
   H2O + 1-phosphatidyl-1D-myo-inositol 3-phosphate (1-16:1, 2-16:1) => phosphate + 1-phosphatidyl-1D-myo-inositol (1-16:1, 2-16:1)  (cytoplasm)
   Genes: YMR1 or NCAS0G02600 or INP53

4. PI 3-P phosphatase (1-18:0, 2-16:1), cytoplasm, EC 3.1.3.-, 3.1.3.36, 3.1.3.64
   H2O + 1-phosphatidyl-1D-myo-inositol 3-phosphate (1-18:0, 2-16:1) => phosphate + 1-phosphatidyl-1D-myo-inositol (1-18:0, 2-16:1)  (cytoplasm)
   Genes: YMR1 or NCAS0G02600 or INP53

5. PI 3-P phosphatase (1-18:1, 2-16:1), cytoplasm, EC 3.1.3.-, 3.1.3.36, 3.1.3.64
   H2O + 1-phosphatidyl-1D-myo-inositol 3-phosphate (1-18:1, 2-16:1) => phosphate + 1-phosphatidyl-1D-myo-inositol (1-18:1, 2-16:1)  (cytoplasm)
   Genes: YMR1 or NCAS0G02600 or INP53

6. PI 3-P phosphatase (1-16:0, 2-18:1), cytoplasm, EC 3.1.3.-, 3.1.3.36, 3.1.3.64
   H2O + 1-phosphatidyl-1D-myo-inositol 3-phosphate (1-16:0, 2-18:1) => phosphate + 1-phosphatidyl-1D-myo-inositol (1-16:0, 2-18:1)  (cytoplasm)
   Genes: YMR1 or NCAS0G02600 or INP53

7. PI 3-P phosphatase (1-16:1, 2-18:1), cytoplasm, EC 3.1.3.-, 3.1.3.36, 3.1.3.64
   H2O + 1-phosphatidyl-1D-myo-inositol 3-phosphate (1-16:1, 2-18:1) => phosphate + 1-phosphatidyl-1D-myo-inositol (1-16:1, 2-18:1)  (cytoplasm)
   Genes: YMR1 or NCAS0G02600 or INP53

8. PI 3-P phosphatase (1-18:0, 2-18:1), cytoplasm, EC 3.1.3.-, 3.1.3.36, 3.1.3.64
   H2O + 1-phosphatidyl-1D-myo-inositol 3-phosphate (1-18:0, 2-18:1) => phosphate + 1-phosphatidyl-1D-myo-inositol (1-18:0, 2-18:1)  (cytoplasm)
   Genes: YMR1 or NCAS0G02600 or INP53

9. PI 3-P phosphatase (1-18:1, 2-18:1), cytoplasm, EC 3.1.3.-, 3.1.3.36, 3.1.3.64
   H2O + 1-phosphatidyl-1D-myo-inositol 3-phosphate (1-18:1, 2-18:1) => phosphate + 1-phosphatidyl-1D-myo-inositol (1-18:1, 2-18:1)  (cytoplasm)
   Genes: YMR1 or NCAS0G02600 or INP53

10. L-aspartate transport
   H+ [vacuole] + L-asparagine [vacuole] => H+ [cytoplasm] + L-asparagine [cytoplasm]
   Genes: AVT3 or AVT4

11. L-glutamine transport
   H+ [vacuole] + L-glutamine [vacuole] => H+ [cytoplasm] + L-glutamine [cytoplasm]
   Genes: AVT3 or AVT4

12. 4PP-IP5 pyrophosphorylation to 4,5-PP2-IP4 (No1)
   4-diphospho-1D-myo-inositol pentakisphosphate + ATP + 2 H+ + 7.8468e-07 prot_G0V7Z9 => 4,5-bis(diphospho)-1D-myo-inositol tetrakisphosphate + ADP + H2O  (cytoplasm)
   Genes: KCS1

13. 5-diphosphoinositol-1,2,3,4,6-pentakisphosphate synthase (No1)
   ATP + H+ + myo-inositol hexakisphosphate + 7.8468e-07 prot_G0V7Z9 => 5-diphospho-1D-myo-inositol pentakisphosphate + ADP  (cytoplasm)
   Genes: KCS1

14. 6PP-IP5 pyrophosphorylation to 5,6-PP2-IP4 (No1)
   6-diphospho-1D-myo-inositol pentakisphosphate + ATP + 2 H+ + 7.8468e-07 prot_G0V7Z9 => 5,6-bis(diphospho)-1D-myo-inositol tetrakisphosphate + ADP + H2O  (cytoplasm)
   Genes: KCS1

15. diphosphoinositol-1,3,4,6-tetrakisphosphate synthase (No1)
   ATP + 5 H+ + myo-inositol 1,3,4,5,6-pentakisphosphate + 2 phosphate + 7.8468e-07 prot_G0V7Z9 => 5,6-bis(diphospho)-1D-myo-inositol tetrakisphosphate + ADP + 2 H2O  (cytoplasm)
   Genes: KCS1

16. inositol-1,4,5-triphosphate 6-kinase, nucleus (No1)
   1D-myo-inositol 1,4,5-trisphosphate [nucleus] + ATP [nucleus] + H+ [nucleus] + 7.8468e-07 prot_G0VBS8 [cytoplasm] => 1D-myo-inositol 1,4,5,6-tetrakisphosphate [nucleus] + ADP [nucleus]
   Genes: ARG82

17. inositol-1,4,5,6- tetrakisphosphate 3-kinase, nucleus (No1)
   1D-myo-inositol 1,4,5,6-tetrakisphosphate [nucleus] + ATP [nucleus] + H+ [nucleus] + 7.8468e-07 prot_G0VBS8 [cytoplasm] => ADP [nucleus] + myo-inositol 1,3,4,5,6-pentakisphosphate [nucleus]
   Genes: ARG82

18. inositol-1,4,5-trisphosphate 3-kinase, nucleus (No1)
   1D-myo-inositol 1,4,5-trisphosphate [nucleus] + ATP [nucleus] + H+ [nucleus] + 7.8468e-07 prot_G0VBS8 [cytoplasm] => 1D-myo-inositol 1,3,4,5-tetrakisphosphate [nucleus] + ADP [nucleus]
   Genes: ARG82

19. inositol-1,3,4,5-triphosphate 6-kinase, nucleus (No1)
   1D-myo-inositol 1,3,4,5-tetrakisphosphate [nucleus] + ATP [nucleus] + H+ [nucleus] + 7.8468e-07 prot_G0VBS8 [cytoplasm] => ADP [nucleus] + myo-inositol 1,3,4,5,6-pentakisphosphate [nucleus]
   Genes: ARG82

20. L-isoleucine transport
   L-isoleucine [vacuole] => L-isoleucine [cytoplasm]
   Genes: ATG22

21. L-isoleucine transport (reversible)
   L-isoleucine [cytoplasm] => L-isoleucine [vacuole]
   Genes: ATG22

22. L-isoleucine transport
   H+ [vacuole] + L-isoleucine [vacuole] => H+ [cytoplasm] + L-isoleucine [cytoplasm]
   Genes: AVT3 or AVT4

23. L-leucine transport, vacuoluar
   L-leucine [vacuole] => L-leucine [cytoplasm]
   Genes: ATG22

24. L-leucine transport, vacuoluar (reversible)
   L-leucine [cytoplasm] => L-leucine [vacuole]
   Genes: ATG22

25. L-leucine transport, vacuoluar
   H+ [vacuole] + L-leucine [vacuole] => H+ [cytoplasm] + L-leucine [cytoplasm]
   Genes: AVT3 or AVT4

26. L-tyrosine transport
   L-tyrosine [vacuole] => L-tyrosine [cytoplasm]
   Genes: ATG22

27. L-tyrosine transport (reversible)
   L-tyrosine [cytoplasm] => L-tyrosine [vacuole]
   Genes: ATG22

28. L-tyrosine transport
   H+ [vacuole] + L-tyrosine [vacuole] => H+ [cytoplasm] + L-tyrosine [cytoplasm]
   Genes: AVT3 or AVT4

Genes: LCB2, LCB1, YMR1, NCAS0G02600, INP53, AVT3, AVT4, ATG22, KCS1, ARG82